1841481 (GEMsforTrophicLevels): Beta oxidation of phytanic acid (peroxisomal)
Organism: Seriola lalandi dorsalis
21 reactions and 29 genes.

1. HMR_3480, EC 6.2.1.24
   AMP + phytanoyl-CoA + PPi <=> ATP + CoA + phytanic acid  (cytosol)
   Genes: ENSSLDG00000001564
   Evidence: PMID 11356164

2. HMR_3482, EC 6.2.1.24
   AMP + phytanoyl-CoA + PPi <=> ATP + CoA + phytanic acid  (peroxisome)
   Genes: ENSSLDG00000001564
   Evidence: PMID 11356164, 10198260

3. HMR_3484, EC 1.14.11.18
   AKG + O2 + phytanoyl-CoA => 2-hydroxyphytanoyl-CoA + CO2 + succinate  (peroxisome)
   Genes: phyh
   Evidence: PMID 8954107, 16186124, 11555634

4. HMR_3486, EC 4.1.-.-
   2-hydroxyphytanoyl-CoA => 2(S)-pristanal + formyl-CoA  (peroxisome)
   Genes: ENSSLDG00000014484 or hacl1
   Evidence: PMID 10468558, 9166898

5. HMR_3488, EC 1.14.11.18
   2(S)-pristanal + H2O + NAD+ => (2R,6S,10S)-pristanate + 2 H+ + NADH  (peroxisome)
   Genes: phyh
   Evidence: PMID 9662422, 11356164

6. HMR_3489, EC 6.2.1.3
   (2R,6S,10S)-pristanate + ATP + CoA <=> (2S)-pristanoyl-CoA + AMP + PPi  (peroxisome)
   Genes: LOC111653979 or ENSSLDG00000001564 or LOC111651836 or ENSSLDG00000003461 or acsl1a or acsbg2 or acsl5 or LOC111668437 or LOC111668423 or acsl3b or acot20 or LOC111667608 or acsl4a or acsbg1
   Evidence: PMID 11356164

7. Alpha-Methylacyl Coenzyme A Racemase (HMR_3491), EC 5.1.99.4
   (2R)-pristanoyl-CoA <=> (2S)-pristanoyl-CoA  (peroxisome)
   Genes: amacr
   Evidence: PMID 11060344, 11060359, 7649182

8. HMR_3498, EC 1.3.3.6
   (2S)-pristanoyl-CoA + O2 => H2O2 + trans-2,3-dehydropristanoyl-CoA  (peroxisome)
   Genes: acox1 or acox3
   Evidence: PMID 11356164, 9271077, 8387517, 8943006, 15599942

9. HMR_3501, EC 4.2.1.17
   H2O + trans-2,3-dehydropristanoyl-CoA => 3-hydroxypristanoyl-CoA  (peroxisome)
   Genes: (LOC111650806 or ENSSLDG00000018032) and ehhadh and eci1 and hadhab
   Evidence: PMID 11060359, 16385454, 8902629, 9089413

10. HMR_3503, EC 1.1.1.35, 1.1.1.211
   3-hydroxypristanoyl-CoA + NAD+ => 3-ketopristanoyl-CoA + H+ + NADH  (peroxisome)
   Genes: acaa1 and ehhadh and hsd17b4
   Evidence: PMID 11060359, 16385454, 8902629, 9089413

11. 4, 8, 12-Trimethyltridecanoyl Coenzyme A:Propanoyl Coenzyme A C2-4, 8, 12-Trimethyltridecanoyltransferase (HMR_3505), EC 2.3.1.154
   3-ketopristanoyl-CoA + CoA => 4,8,12-trimethyltridecanoyl-CoA + propanoyl-CoA  (peroxisome)
   Genes: (LOC111649424 or LOC111670018) and acaa1
   Evidence: PMID 10706581, 16685654

12. HMR_3506, EC 1.3.3.6
   4,8,12-trimethyltridecanoyl-CoA + O2 => (4R,8R,12R)-trimethyl-(2E)-tridecenoyl-CoA + H2O2  (peroxisome)
   Genes: acox1 or acox3
   Evidence: PMID 11356164, 9271077, 9469587

13. HMR_3508, EC 4.2.1.17
   (4R,8R,12R)-trimethyl-(2E)-tridecenoyl-CoA + H2O => 3(R)-hydroxy-(4R,8R,12R)-trimethyl-tridecanoyl-CoA  (peroxisome)
   Genes: (LOC111650806 or ENSSLDG00000018032) and ehhadh and eci1 and hadhab
   Evidence: PMID 11060359

14. HMR_3509, EC 1.1.1.35, 1.1.1.211
   3(R)-hydroxy-(4R,8R,12R)-trimethyl-tridecanoyl-CoA + NAD+ => 3-oxo-(4R,8R,12R)-trimethyl-tridecanoyl-CoA + H+ + NADH  (peroxisome)
   Genes: acaa1 and ehhadh and hsd17b4
   Evidence: PMID 11060359

15. HMR_3510, EC 2.3.1.16
   3-oxo-(4R,8R,12R)-trimethyl-tridecanoyl-CoA + CoA => (2R,6R,10R)-trimethyl-hendecanoyl-CoA + acetyl-CoA  (peroxisome)
   Genes: (LOC111649424 or LOC111670018) and acaa1
   Evidence: PMID 11060359

16. HMR_3511, EC 5.1.99.4
   (2R,6R,10R)-trimethyl-hendecanoyl-CoA => (2S,6R,10R)-trimethyl-hendecanoyl-CoA  (peroxisome)
   Genes: amacr
   Evidence: PMID 11060359

17. HMR_3512, EC 1.3.3.6
   (2S,6R,10R)-trimethyl-hendecanoyl-CoA + O2 => (2S,6R,10R)-trimethyl-(2E)-hendecenoyl-CoA + H2O2  (peroxisome)
   Genes: acox1 or acox3
   Evidence: PMID 11356164, 9271077

18. HMR_3513, EC 4.2.1.17
   (2S,6R,10R)-trimethyl-(2E)-hendecenoyl-CoA + H2O => 3(R)-hydroxy-(2S,6R,10)-trimethyl-hendecanoyl-CoA  (peroxisome)
   Genes: (LOC111650806 or ENSSLDG00000018032) and ehhadh and eci1 and hadhab
   Evidence: PMID 11060359

19. HMR_3514, EC 1.1.1.35, 1.1.1.211
   3(R)-hydroxy-(2S,6R,10)-trimethyl-hendecanoyl-CoA + NAD+ => 3-oxo-(2S,6R,10R)-trimethyl-hendecanoyl-CoA + H+ + NADH  (peroxisome)
   Genes: acaa1 and ehhadh and hsd17b4
   Evidence: PMID 11060359

20. HMR_3515, EC 2.3.1.154
   3-oxo-(2S,6R,10R)-trimethyl-hendecanoyl-CoA + CoA => 4(R),8-dimethyl-nonanoyl-CoA + propanoyl-CoA  (peroxisome)
   Genes: (LOC111649424 or LOC111670018) and acaa1
   Evidence: PMID 11060359

21. HMR_3493, EC 6.2.1.-
   (2R)-pristanoyl-CoA + AMP + PPi <=> ATP + CoA + pristanic acid  (peroxisome)
   Genes: ENSSLDG00000001564
   Evidence: PMID 11356164, 10198260